MapMan bin: RNA processing > organelle machinery > pre-mRNA splicing > mitochondrial RNA splicing > group-II intron splicing > splicing factor (MISF74)
Species: Secale cereale
Database: MapMan bin assignment (PLAZA 5.0)
Identifier: 16.11.4.2.1.12
Parent bin: RNA processing > organelle machinery > pre-mRNA splicing > mitochondrial RNA splicing > group-II intron splicing

Genes assigned to this bin (1):
- GWHGASIY027443
